1,6-anhydro-N-acetylmuramate degradation in Streptomyces spectabilis

Class: Amino-sugar metabolism. Proteins placed by automatic annotation (unreviewed entries).

Member: anhydro-N-acetylmuramic acid kinase (EC 2.7.1.170). Genes: anmK (FHS40_006255, A0A5P2XJ14)
  1,6-anhydro-N-acetyl-beta-muramate + ATP + H2O = N-acetyl-D-muramate 6-phosphate + ADP + H(+) [RHEA:24952]
